Aminobenzoate degradation in Nocardia concava NBRC 100430
Subsystem of 1206741.4 (emmamglass/ProbioticsAndWomensHealth), a genome-scale metabolic model of Nocardia concava NBRC 100430. It holds 13 reactions and 36 genes.
The model file names no subsystems; reactions are grouped by the subsystem or pathway that their identifiers have in BiGG, VMH, KEGG or MetaCyc, so a group may be only a fragment of its pathway.
The model names genes by KEGG entries, such as nsr:NS506_02881. These are probably homologs, not this organism's own genes.

1. Acylamide aminohydrolase (rxn03869_c), EC 3.5.1.4
   Benzamide + H2O => NH3 + Benzoate  (cytosol)
   Genes: nsr:NS506_02881 or nsr:NS506_03921 or rer:RER_38670 or nsr:NS506_04623 or nsr:NS506_00343 or nsr:NS506_04197 or mvq:MYVA_1393 or sgv:B1H19_04725 or lagg:B0E33_10030 or nsr:NS506_04940

2. Nitrile aminohydrolase (rxn03870_c), EC 3.5.5.1
   Cyanobenzene + 2 H2O <=> NH3 + Benzoate  (cytosol)
   Genes: noz:DMB37_12105 or mhyd:GTQ55_10295 or nsr:NS506_07492 or gms:SOIL9_79060 or nsr:NS506_07490

3. 4-Hydroxybenzoate Carboxy-Lyase (Phenol-Forming) (rxn00921_c), EC 4.1.1.61
   4-Hydroxybenzoate + H+ => Phenol + CO2  (cytosol)
   Genes: din:Selin_2041 or cai:Caci_3656 or amyc:CU254_28345

4. rxn07627 (rxn07627_c), EC 1.14.13.-
   Thiobenzamide + NADPH + O2 + H+ <=> Thiobenzamide S-oxide + H2O + NADP  (cytosol)
   Genes: nsr:NS506_07120 or nsr:NS506_05191 or nsr:NS506_03932 or nad:NCTC11293_04328

5. rxn07628 (rxn07628_c), EC 1.14.13.-
   Thiobenzamide S-oxide + NADPH + O2 + H+ <=> Thiobenzamide S,S-dioxide + H2O + NADP  (cytosol)
   Genes: nsr:NS506_07120 or nsr:NS506_05191 or nsr:NS506_03932 or nad:NCTC11293_04328

6. Benzoyl phosphate phosphohydrolase (rxn01034_c), EC 3.6.1.7
   Benzoyl phosphate + H2O => Phosphate + H+ + Benzoate  (cytosol)
   Genes: nsr:NS506_06496

7. vanillin:NAD oxidoreductase (rxn03969_c), EC 1.2.1.67
   Vanillin + H2O + NAD <=> NADH + 2 H+ + Vanillate  (cytosol)
   Genes: pstg:E8M01_18255 or phr:C6569_00880

8. vanillate:oxygen oxidoreductase (demethylating) (rxn03586_c), EC 1.14.13.82
   Vanillate + NADH + O2 + H+ => Protocatechuate + H2O + NAD + Formaldehyde  (cytosol)
   Genes: lcp:LC55x_5412 or pter:C2L65_39380 or mmt:Metme_3553 or mali:EYF70_14930 or cser:CCO03_08180 or mpq:ABA45_16005 or bmk:DM80_3366

9. 5-carboxyvanillate 5-carboxy-lyase (vanillate-forming) (rxn16138_c)
   4-Hydroxy-5-methoxy-1,3-benzenedicarboxylate + H+ => CO2 + Vanillate  (cytosol)
   Genes: mlv:CVS47_00282

10. (S)-2-Hydroxy-2-Phenylacetate:Acceptor 2-Oxidoreductase (rxn07479_c), EC 1.1.99.31
   (S)-Mandelate + FMN <=> Benzoylformate + FMNH2  (cytosol)
   Genes: bhm:D558_0941

11. Benzoylformate Carboxy-Lyase (Benzaldehyde-Forming) (rxn01294_c), EC 4.1.1.7
   Benzoylformate + H+ => CO2 + Benzaldehyde  (cytosol)
   Genes: nah:F5544_30760

12. 4-nitrophenol,NADH:oxygen oxidoreductase (2-hydroxylating) (rxn02165_c), EC 1.14.13.29
   PNP + NADH + O2 + H+ <=> 4-Nitrocatechol + H2O + NAD  (cytosol)
   Genes: rxy:Rxyl_1858

13. 4-Hydroxybenzoylformate carboxy-lyase (rxn01933_c), EC 4.1.1.7
   4-Hydroxybenzoylformate + H+ => p-Hydroxybenzaldehyde + CO2  (cytosol)
   Genes: nah:F5544_30760

Genes: lcp:LC55x_5412, pter:C2L65_39380, mmt:Metme_3553, mali:EYF70_14930, cser:CCO03_08180, mpq:ABA45_16005, bmk:DM80_3366, nsr:NS506_02881, nsr:NS506_03921, rer:RER_38670, nsr:NS506_04623, nsr:NS506_00343, nsr:NS506_04197, mvq:MYVA_1393, sgv:B1H19_04725, lagg:B0E33_10030, nsr:NS506_04940, din:Selin_2041, cai:Caci_3656, amyc:CU254_28345, noz:DMB37_12105, mhyd:GTQ55_10295, nsr:NS506_07492, gms:SOIL9_79060, nsr:NS506_07490, nsr:NS506_07120, nsr:NS506_05191, nsr:NS506_03932, nad:NCTC11293_04328, nsr:NS506_06496, pstg:E8M01_18255, phr:C6569_00880, mlv:CVS47_00282, bhm:D558_0941, rxy:Rxyl_1858, nah:F5544_30760